One subsystem of EMBL GEMs Orenia metallireducens Z6, a genome-scale metabolic model of Orenia metallireducens Z6: 8 reactions and 9 genes.
The model file names no subsystems; reactions are grouped by the subsystem or pathway that their identifiers have in BiGG, VMH, KEGG or MetaCyc, so a group may be only a fragment of its pathway.

1. Alanine glyoxylate aminotransferase  irreversible, EC 2.6.1.44
   L-Alanine + Glyoxylate ⇌ Glycine + Pyruvate  (cytosol)
   Genes: WP_068719757.1

2. Glycine hydroxymethyltransferase, reversible, EC 2.1.2.1
   L-Serine + 5,6,7,8-Tetrahydrofolate ⇌ Glycine + H2O + 5,10-Methylenetetrahydrofolate  (cytosol)
   Genes: WP_068719569.1

3. Glycine C-acetyltransferase, EC 2.3.1.37
   Acetyl-CoA + Glycine ⇌ L-2-Amino-3-oxobutanoate + CoA  (cytosol)
   Genes: WP_068719422.1

4. Glycerate kinase, EC 2.7.1.31
   ATP + (R)-Glycerate → D-Glycerate 2-phosphate + ADP + H+  (cytosol)
   Genes: WP_068718564.1

5. Phosphoglycerate dehydrogenase, EC 1.1.1.95
   3-Phospho-D-glycerate + NAD+ → 3-Phosphohydroxypyruvate + H+ + NADH  (cytosol)
   Genes: WP_068719755.1

6. Phosphoserine transaminase, EC 2.6.1.52
   3-Phosphohydroxypyruvate + L-Glutamate → 2-Oxoglutarate + O-Phospho-L-serine  (cytosol)

7. Phosphoserine phosphatase (L-serine), EC 3.1.3.3
   H2O + O-Phospho-L-serine → Phosphate + L-Serine  (cytosol)
   Genes: WP_068715820.1

8. L-serine deaminase, EC 4.3.1.19
   L-Serine → Ammonium + Pyruvate  (cytosol)
   Genes: WP_068716487.1 or (WP_068718182.1 and WP_068718184.1)

Genes: WP_068719757.1, WP_068719569.1, WP_068719422.1, WP_068718564.1, WP_068719755.1, WP_068715820.1, WP_068716487.1, WP_068718182.1, WP_068718184.1

Subsystem: Glycine and Serine Metabolism